Protein homeostasis > protein quality control > ER Quality Control (ERQC) machinery > calnexin/calreticulin chaperone system > alpha-1,2 mannosidase (MNS)
Zea mays, MapMan bin assignment (MapMan store resource 537)

Identifier: 19.1.1.1.3
Parent bin: Protein homeostasis > protein quality control > ER Quality Control (ERQC) machinery > calnexin/calreticulin chaperone system

Genes assigned to this bin (1):
- LOC100282405 (uncharacterized LOC100282405)
